Nucleotide salvage pathway in Streptococcus oralis subsp tigurinus 2425
Subsystem of AGORA2 Streptococcus oralis subsp tigurinus 2425, a genome-scale metabolic model of Streptococcus oralis subsp tigurinus 2425, version 2.01. It holds 4 reactions and 4 genes.

1. Adenine Phosphoribosyltransferase, EC 2.4.2.7, 2.4.2.8
   Adenine + 5-Phospho-alpha-D-ribose 1-diphosphate => AMP + Diphosphate  (cytosol)
   Genes: L697_RS12440
   Rhea 16612; KEGG R00190; MetaNetX MNXR95482

2. Guanine Phosphoribosyltransferase, EC 2.4.2.22, 2.4.2.7, 2.4.2.8
   Guanine + 5-Phospho-alpha-D-ribose 1-diphosphate => GMP + Diphosphate  (cytosol)
   Genes: L697_RS09915
   Rhea 25427; KEGG R01229; MetaNetX MNXR100409

3. Hypoxanthine Phosphoribosyltransferase (Hypoxanthine), EC 2.4.2.8
   Hypoxanthine + 5-Phospho-alpha-D-ribose 1-diphosphate => IMP + Diphosphate  (cytosol)
   Genes: L697_RS09915
   Rhea 17976; KEGG R01132; MetaNetX MNXR100752

4. uracil phosphoribosyltransferase, EC 2.4.2.9
   5-Phospho-alpha-D-ribose 1-diphosphate + uracil => Diphosphate + UMP  (cytosol)
   Genes: (L697_RS12775 or L697_RS14680) and L697_RS14680
   KEGG R00966; MetaNetX MNXR105142